EMBL GEMs Syntrophomonas zehnderi OL 4: Exchange and demand reactions
Organism: Syntrophomonas zehnderi OL 4
124 reactions.

Boundary reactions, extracellular space, both ways: H2O; H+; Bicarbonate; 2-Phosphoglycolate; L-Leucine; 3-Methylbutanoic acid; L-alanine-D-glutamate-meso-2,6-diaminoheptanedioate; 4-Aminobenzoate; 4-Hydroxy-benzyl alcohol; L-Alanine; Chloride; L-Arabinose; Acetoacetate; Acetaldehyde; Acetate; Choline; Phosphate; Ammonium; D-Alanyl-D-alanine; L-Cysteine; D-Alanine; L-Threonine; Allantoin; N-Acetyl-D-glucosamine(anhydrous)N-Acetylmuramic acid; Fe3+; L-Lysine; Arsenite; Arsenate; Potassium; L-Proline; Methanol; Butyrate (n-C4:0); Benzoate; Calcium; 1,5-Diaminopentane; Citrate; Magnesium; Mn2+; Co2+; Zinc; Succinate; Formate; CO2; P-Cresol; L-Carnitine; Cu2+; Cu+; O2; L-Glutamate; Diacetyl; Decanoate (n-C10:0); Dodecanoate (n-C12:0); Dihydroxyacetone; D-Lactate; D-Galacturonate; Hexadecanoate (n-C16:0); Octadecanoate (n-C18:0); Octadecenoate (n-C18:1); Tetradecanoate (n-C14:0); Ethanol; H2; Fe2+; Sn-Glycero-3-phosphoethanolamine; Glycerophosphoglycerol; Galactitol; D-Glucarate; D-Glucuronate; Glycine betaine; (R)-Glycerate; Glycolate; Glycerol; Guanine; Hydrogen sulfide; Protoheme; 4-Hydroxyphenylacetate; Hypoxanthine; Hexanoate (n-C6:0); Isobutyrate; Indole 3 acetaldehyde; L-Isoleucine; L-Lactate; D-Mannose 6-phosphate; Two linked disacharide pentapeptide murein units (uncrosslinked, middle of chain); Two disacharide linked murein units, pentapeptide crosslinked tetrapeptide (A2pm->D-ala) (middle of chain); Two disacharide linked murein units, pentapeptide corsslinked tripeptide (A2pm->A2pm) (middle of chain); Three linked disacharide pentapeptide murein units (uncrosslinked, middle of chain); Three disacharide linked murein units (pentapeptide crosslinked tetrapeptide (A2pm->D-ala) tetrapeptide corsslinked tetrapeptide (A2pm->D-ala)) (middle of chain); Two disacharide linked murein units, tetrapeptide corsslinked tetrapeptide (A2pm->D-ala) (middle of chain); Three disacharide linked murein units (tetrapeptide crosslinked tetrapeptide (A2pm->D-ala) & tetrapeptide corsslinked tetrapeptide (A2pm->D-ala)) (middle of chain); Two linked disacharide pentapeptide and tetrapeptide murein units (uncrosslinked, middle of chain); Two linked disacharide tetrapeptide murein units (uncrosslinked, middle of chain); Two linked disacharide tetrapeptide and tripeptide murein units (uncrosslinked, middle of chain); Two linked disacharide pentapeptide and tripeptide murein units (uncrosslinked, middle of chain); Melibiose; Molybdate; Undecaprenyl-diphospho-N-acetylmuramoyl-(N-acetylglucosamine)-L-ala-D-glu-meso-2,6-diaminopimeloyl-D-ala-D-ala; Undecaprenyl diphosphate; Methanesulfonate; Nitrite; Nitrate; Nitric oxide; Octanoate (n-C8:0); Phenylacetic acid; Propionate (n-C3:0); Pyruvate; Sulfate; L-Valine; Raffinose; Spermidine; D-Ribose; D-Sorbitol; Sulfite; Sulfur; L-tartrate; Toluene; Thiosulfate; Undecaprenyl phosphate; Xanthine; Xanthosine.
Boundary reactions, cytosol, leaves the system: 4-Hydroxy-benzyl alcohol; 5'-deoxyribose; Bis-molybdopterin guanine dinucleotide; Lipoate (protein bound); Siroheme.